Organism: Rattus norvegicus (translated from human by orthology)

Regulation collected from pathway and interaction resources:
1. Signalling regulators without a cited paper, each inhibits [this gene product]: Tpi1, Tpi1l1, Tpi1l2 [Wang]
2. Sp1 (Transcription factor Sp1) induces transcription of [this gene product] [TRRUST, DoRothEA confidence D; PMID 17805539]
3. Sp3 induces transcription of [this gene product] [TRRUST, DoRothEA confidence D; PMID 17805539]
4. Binding partners, no direction known: Foxo6 [KEGG]; [this gene product] [HINT, HPRD; PMID 16803458, 19555658, 1590793]

Target: Tymp
Identifier: Q5FVR2
Protein name: Thymidine phosphorylase